Naphthalene degradation - Microbacterium elymi
KEGG pathway mely00626
Organism: Microbacterium elymi (Prokaryotes > Bacteria > Actinomycetota > Microbacterium)
The steps and any description are KEGG's general ones. This genome's genes are matched to them by orthology.
Only part of this genome's gene assignments is listed here.
Class: Metabolism > Xenobiotics biodegradation and metabolism

## Reactions
- 1-Hydroxymethylnaphthalene => 1-Naphthaldehyde. 1-Hydroxymethylnaphthalene + NAD+ <=> 1-Naphthaldehyde + NADH + H+ (R06917, EC 1.1.1.1). Catalysed by alcohol dehydrogenase, propanol-preferring: L2X98_30940.
- (2-Naphthyl)methanol => 2-Naphthaldehyde. (2-Naphthyl)methanol + NAD+ <=> 2-Naphthaldehyde + NADH + H+ (R06927, EC 1.1.1.1). Catalysed by alcohol dehydrogenase, propanol-preferring: L2X98_30940.
